5-methoxycarbonylmethyl-2-thiouridine-tRNA biosynthesis in Scleroderma citrinum Foug A

Class: tRNA modification. Proteins placed by automatic annotation (unreviewed entries).

Member: tRNA carboxymethyluridine synthase (EC 2.3.1.311). Genes: SCLCIDRAFT_1215395 (A0A0C3DN25)
  uridine(34) in tRNA + acetyl-CoA + S-adenosyl-L-methionine + H2O = 5-(carboxymethyl)uridine(34) in tRNA + 5'-deoxyadenosine + L-methionine + CoA + 2 H(+) [RHEA:61020]
Other members. Genes: SCLCIDRAFT_109196 (A0A0C3A0G0), SCLCIDRAFT_103139 (A0A0C3A7L9), SCLCIDRAFT_1213692 (A0A0C3AG40), URM1 (SCLCIDRAFT_1219238, A0A0C3DNB1), NCS6 (SCLCIDRAFT_1209811, A0A0C3E4I9), UBA4 (SCLCIDRAFT_15271, A0A0C3E749), NCS2 (SCLCIDRAFT_115624, A0A0C3E8K2), SCLCIDRAFT_14538 (A0A0C3EE41), SCLCIDRAFT_1180220 (A0A0C3EK97)
